3-deoxy-D-manno-octulosonate biosynthesis in Methylobacter tundripaludum

Class: Carbohydrate biosynthesis. Proteins placed by automatic annotation (unreviewed entries).

Sub-pathway: 3-deoxy-D-manno-octulosonate from D-ribulose 5-phosphate
Step 2 of 3: 3-deoxy-8-phosphooctulonate synthase (EC 2.5.1.55). Genes: kdsA (B0F88_11631, A0A2S6GN33)
  D-arabinose 5-phosphate + phosphoenolpyruvate + H2O = 3-deoxy-alpha-D-manno-2-octulosonate-8-phosphate + phosphate [RHEA:14053]
